Riboflavin biosynthesis in Dichotomicrobium thermohalophilum

Class: Cofactor biosynthesis. Proteins placed by automatic annotation (unreviewed entries).

Sub-pathway: 2-hydroxy-3-oxobutyl phosphate from D-ribulose 5-phosphate
Step 1 of 1: 3,4-dihydroxy-2-butanone-4-phosphate synthase (EC 4.1.99.12). Genes: ribB (BXY53_0250, A0A397Q1C5)
  D-ribulose 5-phosphate = (2S)-2-hydroxy-3-oxobutyl phosphate + formate + H(+) [RHEA:18457]

Sub-pathway: 5-amino-6-(D-ribitylamino)uracil from GTP
Step 1 of 4: GTP cyclohydrolase II (EC 3.5.4.25). Genes: ribA (BXY53_0066, A0A397Q0T8)
  GTP + 4 H2O = 2,5-diamino-6-hydroxy-4-(5-phosphoribosylamino)-pyrimidine + formate + 2 phosphate + 3 H(+) [RHEA:23704]
Step 2 of 4: diaminohydroxyphosphoribosylaminopyrimidine deaminase (EC 3.5.4.26); 5-amino-6-(5-phosphoribosylamino)uracil reductase (EC 1.1.1.193). Genes: BXY53_0947 (A0A397QC86)
  2,5-diamino-6-hydroxy-4-(5-phosphoribosylamino)-pyrimidine + H2O + H(+) = 5-amino-6-(5-phospho-D-ribosylamino)uracil + NH4(+) [RHEA:21868]
  5-amino-6-(5-phospho-D-ribitylamino)uracil + NADP(+) = 5-amino-6-(5-phospho-D-ribosylamino)uracil + NADPH + H(+) [RHEA:17845]

Sub-pathway: riboflavin from 2-hydroxy-3-oxobutyl phosphate and 5-amino-6-(D-ribitylamino)uracil
Step 1 of 2: 6,7-dimethyl-8-ribityllumazine synthase (EC 2.5.1.78). Genes: ribH (BXY53_0945, A0A397Q5W9)
  (2S)-2-hydroxy-3-oxobutyl phosphate + 5-amino-6-(D-ribitylamino)uracil = 6,7-dimethyl-8-(1-D-ribityl)lumazine + phosphate + 2 H2O + H(+) [RHEA:26152]
